Pathway: NOD-like receptor signaling pathway - Chaetura pelagica (chimney swift)
KEGG pathway cpea04621
Organism: Chaetura pelagica (chimney swift) (Eukaryotes > Animals > Birds > other Neoaves)
The steps and any description are KEGG's general ones. This genome's genes are matched to them by orthology.
Class: Organismal Systems > Immune system

Specific families of pattern recognition receptors are responsible for detecting various pathogens and generating innate immune responses. The intracellular NOD-like receptor (NLR) family contains more than 20 members in mammals and plays a pivotal role in the recognition of intracellular ligands. NOD1 and NOD2, two prototypic NLRs, sense the cytosolic presence of the bacterial peptidoglycan fragments that escaped from endosomal compartments, driving the activation of NF-{kappa}B and MAPK, cytokine production and apoptosis. On the other hand, a different set of NLRs induces caspase-1 activation through the assembly of multiprotein complexes called inflammasomes. The activated of caspase-1 regulates maturation of the pro-inflammatory cytokines IL-1B, IL-18 and drives pyroptosis.

[Interactions and regulation (reference wiring, genes placed by orthology)]
SUGT1 activates NOD1.
NOD1 activates ATG16L1 and RIPK2/104394790 [RIPK2].
ATG16L1 binds ATG5.
ATG16L1 activates GABARAPL1 group (GABARAPL1, GABARAPL2, MAP1LC3C, MAP1LC3B, 104390263 [MAP1LC], 104398141 [MAP1LC]).
ATG5 activates GABARAPL1 group.
RIPK2/104394790 [RIPK2] activates TAB1/TAB2/TAB3 and TRAF3.
TRAF3 activates IKBKE.
IKBKE binds TBK1 and TANK.
IKBKE activates IRF7 by phosphorylation.
IRF7 activates 104391698 [IFNA] group (104391698 [IFNA], 104398336 [IFNA], 104384804 [IFNB], 104397193 [IFNB]).
TAB1/TAB2/TAB3 binds MAP3K7.
MAP3K7 activates CHUK/IKBKB, MAPK1, MAPK10/MAPK8/MAPK9 and MAPK14 group (MAPK14, MAPK11, MAPK12, 104387330 [P38]) by phosphorylation.
CHUK/IKBKB phosphorylates NFKBIA.
NFKBIA dissociates from NFKB1.
NFKB1 activates 104391224 [IL1B], IL18, IL6, 104394080 [IL8]/104394090 [IL8] and 104390987 [CCL5].
MAPK1 activates JUN by phosphorylation.
JUN activates 104391224 [IL1B], IL18, IL6, 104394080 [IL8]/104394090 [IL8] and 104390987 [CCL5].
MAPK14 group activates JUN by phosphorylation.
MAPK10/MAPK8/MAPK9 activates JUN by phosphorylation.
SHARPIN activates RIPK2/104394790 [RIPK2] by ubiquitination.
XIAP activates RIPK2/104394790 [RIPK2] by ubiquitination.
BIRC2 activates RIPK2/104394790 [RIPK2] by ubiquitination.
CARD9 activates RIPK2/104394790 [RIPK2].
TRAF2/TRAF5/TRAF6 activates RIPK2/104394790 [RIPK2].
TNFAIP3 activates RIPK2/104394790 [RIPK2].
NLRX1 inhibits MAVS.
MAVS activates TRAF3.
Calcium cation activates CASR/GPRC6A.
CASR/GPRC6A activates PLCB2/PLCB4/PLCB1.
PLCB2/PLCB4/PLCB1 activates D-myo-Inositol 1,4,5-trisphosphate.
D-myo-Inositol 1,4,5-trisphosphate activates ITPR1/ITPR2/ITPR3.
ITPR1/ITPR2/ITPR3 activates Calcium cation.
RNASEL activates DHX33.
DHX33 binds MAVS.
MAVS binds MFN1/MFN2.
104397385 [CASP8]/104397386 [CASP8] activates 104391009 [CASP1].
104397385 [CASP8]/104397386 [CASP8] binds FADD.
TLR4 activates MYD88.
MYD88 activates IRAK4.
IRAK4 binds TRAF6.
104391698 [IFNA] group activates IFNAR1/IFNAR2.
IFNAR1/IFNAR2 activates JAK1.
JAK1 activates STAT1.
NAMPT activates CYBB.
L-Homocysteine activates CYBB.
RIPK1 activates DNM1L.
TXNIP binds TXN2/104395730 [TXN].
SUGT1 binds HSP90AA1/HSP90AB1.
NFKBIA activates NFKB1 by dissociation.
104391009 [CASP1] activates 104391224 [IL1B] and IL18.
RHOA activates PKN2.
STING1 activates TBK1.
TBK1 activates IRF7 and NFKB1.
NFKB1 activates 104391698 [IFNA] group.

[Genes]
NOD1 (104397523): nucleotide-binding oligomerization domain-containing protein 1 [K08727]
104394790: receptor-interacting serine/threonine-protein kinase 2-like [K08846; EC 2.7.11.1]
RIPK2 (104396565): receptor-interacting serine/threonine-protein kinase 2 [K08846; EC 2.7.11.1]
CHUK (104397776): inhibitor of nuclear factor kappa-B kinase subunit alpha [K04467; EC 2.7.11.10]
IKBKB (104384891): inhibitor of nuclear factor kappa-B kinase subunit beta [K07209; EC 2.7.11.10]
NFKBIA (104385472): NF-kappa-B inhibitor alpha [K04734]
NFKB1 (104393663): nuclear factor NF-kappa-B p105 subunit [K02580]
104391224: interleukin-1 beta-like isoform X1 [K04519]
IL18 (104388544): interleukin-18 [K05482]
IL6 (104397654): interleukin-6 [K05405]
104394080: interleukin-8-like [K10030]
104394090: interleukin-8-like [K10030]
104390987: C-C motif chemokine 5-like [K12499]
104392761: antimicrobial peptide THP2-like [K21100]
MAP3K7 (104391251): mitogen-activated protein kinase kinase kinase 7 isoform X1 [K04427; EC 2.7.11.25]
TAB1 (104394925): TGF-beta-activated kinase 1 and MAP3K7-binding protein 1 [K04403]
TAB2 (104390776): LOW QUALITY PROTEIN: TGF-beta-activated kinase 1 and MAP3K7-binding protein 2 [K04404]
TAB3 (104394844): TGF-beta-activated kinase 1 and MAP3K7-binding protein 3 [K12793]
MAPK1 (104388745): mitogen-activated protein kinase 1 [K04371; EC 2.7.11.24]
MAPK10 (104385199): mitogen-activated protein kinase 10 isoform X1 [K04440; EC 2.7.11.24]
MAPK8 (104391113): mitogen-activated protein kinase 8 isoform X1 [K04440; EC 2.7.11.24]
MAPK9 (104386555): mitogen-activated protein kinase 9 isoform X1 [K04440; EC 2.7.11.24]
MAPK14 (104387234): mitogen-activated protein kinase 14 [K04441; EC 2.7.11.24]
104387330: mitogen-activated protein kinase 13-like [K04441; EC 2.7.11.24]
MAPK11 (104393872): mitogen-activated protein kinase 11 [K04441; EC 2.7.11.24]
MAPK12 (104393877): mitogen-activated protein kinase 12 [K04441; EC 2.7.11.24]
JUN (104385160): transcription factor AP-1 [K04448]
ATG16L1 (104385105): autophagy-related protein 16-1 isoform X1 [K17890]
ATG5 (104394287): autophagy protein 5 isoform X1 [K08339]
GABARAPL1 (104394540): gamma-aminobutyric acid receptor-associated protein-like 1 [K08341]
GABARAPL2 (104385223): gamma-aminobutyric acid receptor-associated protein-like 2 [K08341]
MAP1LC3C (104394966): microtubule-associated proteins 1A/1B light chain 3C [K10435]
104390263: LOW QUALITY PROTEIN: microtubule-associated proteins 1A/1B light chain 3A-like [K10435]
MAP1LC3B (104391764): microtubule-associated proteins 1A/1B light chain 3B [K10435]
104398141: microtubule-associated proteins 1A/1B light chain 3C-like [K10435]
SUGT1 (104391555): suppressor of G2 allele of SKP1 homolog [K12795]
SHARPIN (104393640): sharpin [K10630; EC 2.3.2.31]
XIAP (104388277): E3 ubiquitin-protein ligase XIAP [K04725; EC 2.3.2.27]
ERBIN (104395649): protein LAP2 isoform X1 [K12796]
BIRC2 (104390268): baculoviral IAP repeat-containing protein 2 [K16060]
TRAF2 (104397857): TNF receptor-associated factor 2 [K03173; EC 2.3.2.27]
TRAF5 (104391622): TNF receptor-associated factor 5 [K09849]
TRAF6 (104388407): TNF receptor-associated factor 6 [K03175; EC 2.3.2.27]
CARD9 (104389894): caspase recruitment domain-containing protein 9 [K12794]
TNFAIP3 (104392356): tumor necrosis factor alpha-induced protein 3 [K11859; EC 3.4.19.12]
MAVS (104386167): mitochondrial antiviral-signaling protein [K12648]
TRAF3 (104390626): TNF receptor-associated factor 3 isoform X1 [K03174]
TBK1 (104388826): serine/threonine-protein kinase TBK1 [K05410; EC 2.7.11.10]
IKBKE (104388635): inhibitor of nuclear factor kappa-B kinase subunit epsilon [K07211; EC 2.7.11.10]
TANK (104387352): TRAF family member-associated NF-kappa-B activator [K12650]
IRF7 (104387657): interferon regulatory factor 7 [K09447]
104391698: interferon omega-1-like [K05414]
104398336: interferon epsilon-like [K05414]
104384804: interferon-like [K05415]
104397193: interferon type B-like [K05415]
NLRX1 (104388539): NLR family member X1 [K12653]
ANTXR1 (104390249): anthrax toxin receptor 1 [K20909]
ANTXRL (104391123): anthrax toxin receptor-like [K20909]
104391009: LOW QUALITY PROTEIN: caspase-13-like [K01370; EC 3.4.22.36]
BCL2 (104391630): apoptosis regulator Bcl-2 [K02161]
BCL2L1 (104385323): bcl-2-like protein 1 isoform X1 [K04570]
CTSB (104392759): cathepsin B [K01363; EC 3.4.22.1]
PANX1 (104390250): pannexin-1 [K03443]
TRPM2 (104387920): transient receptor potential cation channel subfamily M member 2 [K04977; EC 3.6.1.13]
TRPM7 (104386026): transient receptor potential cation channel subfamily M member 7 [K04982; EC 2.7.11.1]
TRPV2 (104398926): transient receptor potential cation channel subfamily V member 2 [K04971]
CASR (104384973): extracellular calcium-sensing receptor [K04612]
GPRC6A (104395165): G-protein coupled receptor family C group 6 member A [K04622]
PLCB2 (104385132): 1-phosphatidylinositol 4,5-bisphosphate phosphodiesterase beta-2 [K05858; EC 3.1.4.11]
PLCB4 (104397182): 1-phosphatidylinositol 4,5-bisphosphate phosphodiesterase beta-4 isoform X1 [K05858; EC 3.1.4.11]
PLCB1 (104397210): 1-phosphatidylinositol 4,5-bisphosphate phosphodiesterase beta-1 [K05858; EC 3.1.4.11]
ITPR1 (104393852): inositol 1,4,5-trisphosphate receptor type 1 [K04958]
ITPR2 (104394556): inositol 1,4,5-trisphosphate receptor type 2 [K04959]
ITPR3 (104397170): LOW QUALITY PROTEIN: inositol 1,4,5-trisphosphate receptor type 3 [K04960]
VDAC1 (104386851): voltage-dependent anion-selective channel protein 1 [K05862]
VDAC2 (104391451): voltage-dependent anion-selective channel protein 2 isoform X1 [K15040]
VDAC3 (104384853): voltage-dependent anion-selective channel protein 3 isoform X1 [K15041]
MCU (104387624): calcium uniporter protein, mitochondrial [K20858]
RNASEL (104386093): 2-5A-dependent ribonuclease [K01165]
DHX33 (104396218): putative ATP-dependent RNA helicase DHX33 [K17820; EC 5.6.2.6]
MFN1 (104390136): mitofusin-1 [K21356; EC 3.6.5.-]
MFN2 (104395431): mitofusin-2 [K06030; EC 3.6.5.-]
RIPK1 (104391589): receptor-interacting serine/threonine-protein kinase 1 [K02861; EC 2.7.11.1]
DNM1L (104386587): dynamin-1-like protein [K17065; EC 3.6.5.5]
NAMPT (104394280): nicotinamide phosphoribosyltransferase [K03462; EC 2.4.2.12]
CYBB (104388499): cytochrome b-245 heavy chain [K21421; EC 1.-.-.-]
TXNIP (104387855): thioredoxin-interacting protein [K20910]
104395730: thioredoxin [K03671]
TXN2 (104395989): thioredoxin, mitochondrial [K03671]
NEK7 (104390708): serine/threonine-protein kinase Nek7 [K20876; EC 2.7.11.34]
BRCC3 (104388326): lys-63-specific deubiquitinase BRCC36 [K11864; EC 3.4.19.-]
HSP90AA1 (104389057): heat shock protein HSP 90-alpha [K04079]
HSP90AB1 (104396256): LOW QUALITY PROTEIN: heat shock protein HSP 90-beta [K04079]
PSTPIP1 (104385963): proline-serine-threonine phosphatase-interacting protein 1 [K12804]
104397385: caspase-8-like [K04398; EC 3.4.22.61]
104397386: caspase-8-like [K04398; EC 3.4.22.61]
FADD (104397483): FAS-associated death domain protein [K02373]
PRKCD (104398486): protein kinase C delta type isoform X1 [K06068; EC 2.7.11.13]
TP53BP1 (104385789): tumor suppressor p53-binding protein 1 [K20915]
RHOA (104384869): transforming protein RhoA [K04513]
PKN2 (104396738): serine/threonine-protein kinase N2 [K23691; EC 2.7.11.13]
YWHAE (104384904): 14-3-3 protein epsilon [K06630]
IFNAR1 (104395019): interferon alpha/beta receptor 1 [K05130]
IFNAR2 (104395005): interferon alpha/beta receptor 2 [K05131]
JAK1 (104397948): tyrosine-protein kinase JAK1 [K11217; EC 2.7.10.2]
STAT1 (104386613): signal transducer and activator of transcription 1-alpha/beta [K11220]
TLR4 (104397933): toll-like receptor 4 [K10160]
MYD88 (104396189): myeloid differentiation primary response protein MyD88 [K04729]
IRAK4 (104396455): interleukin-1 receptor-associated kinase 4 [K04733; EC 2.7.11.1]
STING1 (104398240): stimulator of interferon genes protein [K12654]
